L-valine biosynthesis in Pollutimonas bauzanensis

Class: Amino-acid biosynthesis. Proteins placed by automatic annotation (unreviewed entries).

Sub-pathway: L-valine from pyruvate
Step 1 of 4: acetolactate synthase (EC 2.2.1.6). Genes: SAMN04488135_104304 (A0A1M5VA33), SAMN04488135_11153 (A0A1M5YXP9), SAMN04488135_11154 (A0A1M5YXU8)
  2 pyruvate + H(+) = (2S)-2-acetolactate + CO2 [RHEA:25249]
Step 2 of 4: ketol-acid reductoisomerase (NADP(+)) (EC 1.1.1.86); ketol-acid reductoisomerase [NAD(P)(+)] (EC 1.1.1.383). Genes: ilvC (SAMN04488135_11155, A0A1M5YZ49)
  (2R)-2,3-dihydroxy-3-methylbutanoate + NADP(+) = (2S)-2-acetolactate + NADPH + H(+) [RHEA:22068]
  (2R,3R)-2,3-dihydroxy-3-methylpentanoate + NADP(+) = (S)-2-ethyl-2-hydroxy-3-oxobutanoate + NADPH + H(+) [RHEA:13493]
Step 3 of 4: dihydroxy-acid dehydratase (EC 4.2.1.9). Genes: ilvD (SAMN04488135_102361, A0A1M5QRG9)
  (2R)-2,3-dihydroxy-3-methylbutanoate = 3-methyl-2-oxobutanoate + H2O [RHEA:24809]
  (2R,3R)-2,3-dihydroxy-3-methylpentanoate = (S)-3-methyl-2-oxopentanoate + H2O [RHEA:27694]
Step 3 of 4: dihydroxy-acid dehydratase (EC 4.2.1.9). Genes: ilvD (SAMN04488135_102368, A0A1M5QSZ6)
  (2R,3R)-2,3-dihydroxy-3-methylpentanoate = (S)-3-methyl-2-oxopentanoate + H2O [RHEA:27694]
  (2R)-2,3-dihydroxy-3-methylbutanoate = 3-methyl-2-oxobutanoate + H2O [RHEA:24809]
Step 4 of 4: branched-chain-amino-acid transaminase (EC 2.6.1.42). Genes: ilvE (SAMN04488135_10699, A0A1M5X1Y8)
  L-isoleucine + 2-oxoglutarate = (S)-3-methyl-2-oxopentanoate + L-glutamate [RHEA:24801]
  L-leucine + 2-oxoglutarate = 4-methyl-2-oxopentanoate + L-glutamate [RHEA:18321]
  L-valine + 2-oxoglutarate = 3-methyl-2-oxobutanoate + L-glutamate [RHEA:24813]
